EMBL GEMs Arsenicibacter rosenii SM 1: Purine and Pyrimidine Biosynthesis
Organism: Arsenicibacter rosenii SM 1
22 reactions and 22 genes.
The model file names no subsystems; reactions are grouped by the subsystem or pathway that their identifiers have in BiGG, VMH, KEGG or MetaCyc, so a group may be only a fragment of its pathway.

- L-Aspartate + GTP + IMP → N6-(1,2-Dicarboxyethyl)-AMP + GDP + 2 H+ + Phosphate in the cytosol. Adenylosuccinate synthase (EC 6.3.4.4), encoded by WP_071503926.1.
- N6-(1,2-Dicarboxyethyl)-AMP ⇌ AMP + Fumarate in the cytosol. Adenylsuccinate lyase (EC 4.3.2.2), encoded by WP_071502270.1.
- (S)-2-[5-Amino-1-(5-phospho-D-ribosyl)imidazole-4-carboxamido]succinate ⇌ 5-Amino-1-(5-Phospho-D-ribosyl)imidazole-4-carboxamide + Fumarate in the cytosol. Adenylosuccinate lyase (EC 4.3.2.2), encoded by WP_071502270.1.
- 10-Formyltetrahydrofolate + 5-Amino-1-(5-Phospho-D-ribosyl)imidazole-4-carboxamide ⇌ 5-Formamido-1-(5-phospho-D-ribosyl)imidazole-4-carboxamide + 5,6,7,8-Tetrahydrofolate in the cytosol. Phosphoribosylaminoimidazolecarboxamide formyltransferase (EC 2.1.2.3), encoded by WP_071506177.1.
- H2O + IMP ⇌ 5-Formamido-1-(5-phospho-D-ribosyl)imidazole-4-carboxamide in the cytosol. IMP cyclohydrolase (EC 3.5.4.10), encoded by WP_071506177.1.
- 10-Formyltetrahydrofolate + N1-(5-Phospho-D-ribosyl)glycinamide ⇌ N2-Formyl-N1-(5-phospho-D-ribosyl)glycinamide + H+ + 5,6,7,8-Tetrahydrofolate in the cytosol. Phosphoribosylglycinamide formyltransferase (EC 2.1.2.2), encoded by WP_071505633.1.
- ATP + N2-Formyl-N1-(5-phospho-D-ribosyl)glycinamide + L-Glutamine + H2O → ADP + 2-(Formamido)-N1-(5-phospho-D-ribosyl)acetamidine + L-Glutamate + H+ + Phosphate in the cytosol. Phosphoribosylformylglycinamidine synthase (EC 6.3.5.3), encoded by WP_071504414.1 or WP_083421860.1.
- ATP + 2-(Formamido)-N1-(5-phospho-D-ribosyl)acetamidine → ADP + 5-amino-1-(5-phospho-D-ribosyl)imidazole + 2 H+ + Phosphate in the cytosol. Phosphoribosylaminoimidazole synthase (EC 6.3.3.1), encoded by WP_071504617.1.
- L-Aspartate + Carbamoyl phosphate → N-Carbamoyl-L-aspartate + H+ + Phosphate in the cytosol. Aspartate carbamoyltransferase (EC 2.1.3.2), encoded by WP_071503781.1.
- (S)-Dihydroorotate + H2O ⇌ N-Carbamoyl-L-aspartate + H+ in the cytosol. Dihydroorotase (EC 3.5.2.3), encoded by WP_071504592.1 or WP_071506015.1 or WP_071506650.1.
- ATP + L-Glutamine + H2O + UTP → ADP + CTP + L-Glutamate + 2 H+ + Phosphate in the cytosol. CTP synthase (glutamine) (EC 6.3.4.2), encoded by WP_071502406.1.
- (S)-Dihydroorotate + Ubiquinone-8 → Orotate + Ubiquinol-8 in the cytosol. Dihydoorotic acid dehydrogenase (quinone8), encoded by WP_071501982.1.
- Orotidine 5'-phosphate + Diphosphate ⇌ Orotate + 5-Phospho-alpha-D-ribose 1-diphosphate in the cytosol. Orotate phosphoribosyltransferase (EC 2.4.2.10), encoded by WP_071502825.1.
- L-Glutamine + H2O + 5-Phospho-alpha-D-ribose 1-diphosphate → L-Glutamate + Diphosphate + 5-Phospho-beta-D-ribosylamine in the cytosol. Glutamine phosphoribosyldiphosphate amidotransferase (EC 2.4.2.14), encoded by WP_071503285.1 or WP_071505108.1.
- ATP + Glycine + 5-Phospho-beta-D-ribosylamine ⇌ ADP + N1-(5-Phospho-D-ribosyl)glycinamide + H+ + Phosphate in the cytosol. Phosphoribosylglycinamide synthase (EC 6.3.4.13), encoded by WP_071504412.1.
- (S)-Dihydroorotate + Menaquinone 8 → Menaquinol 8 + Orotate in the cytosol. Dihydroorotic acid (menaquinone-8), encoded by WP_071501982.1.
- (S)-Dihydroorotate + O2 → Hydrogen peroxide + Orotate in the cytosol. Dihydoorotic acid dehydrogenase  irreversible (EC 1.3.99.11), encoded by WP_071501982.1.
- H2O + IMP + NAD+ → H+ + NADH + Xanthosine 5'-phosphate in the cytosol. IMP dehydrogenase (EC 1.1.1.205), encoded by WP_071502821.1 or WP_071503683.1.
- ATP + Ammonium + Xanthosine 5'-phosphate → AMP + GMP + 2 H+ + Diphosphate in the cytosol. GMP synthase (EC 6.3.5.2), encoded by WP_071503979.1.
- ATP + L-Glutamine + H2O + Xanthosine 5'-phosphate → AMP + L-Glutamate + GMP + 2 H+ + Diphosphate in the cytosol. GMP synthase (EC 6.3.5.2), encoded by WP_071503979.1.
- H+ + Orotidine 5'-phosphate → CO2 + UMP in the cytosol. Orotidine-5'-phosphate decarboxylase (EC 4.1.1.23), encoded by WP_071503467.1.
- 5-amino-1-(5-phospho-D-ribosyl)imidazole-4-carboxylate + L-Aspartate + ATP → (S)-2-[5-Amino-1-(5-phospho-D-ribosyl)imidazole-4-carboxamido]succinate + ADP + H+ + Phosphate in the cytosol. Phosphoribosylaminoimidazolesuccinocarboxamide synthase (EC 6.3.2.6), encoded by WP_071501494.1.

Genes: WP_071502270.1, WP_071503926.1, WP_071506177.1, WP_071503781.1, WP_071502406.1, WP_071501982.1, WP_071504592.1, WP_071506015.1, WP_071506650.1, WP_071505633.1, WP_071503285.1, WP_071505108.1, WP_071503979.1, WP_071502821.1, WP_071503683.1, WP_071503467.1, WP_071502825.1, WP_071504412.1, WP_071504617.1, WP_071501494.1, WP_071504414.1, WP_083421860.1